N-Glycan biosynthesis - Cucumis sativus (cucumber)
KEGG pathway csv00510
Organism: Cucumis sativus (cucumber) (Eukaryotes > Plants > Eudicots > Cucumber family)
Derived from the reference map by orthology, which does not show that the pathway is active here.
Class: Metabolism > Glycan biosynthesis and metabolism

N-glycans or asparagine-linked glycans are major constituents of glycoproteins in eukaryotes. N-glycans are covalently attached to asparagine with the consensus sequence of Asn-X-Ser/Thr by an N-glycosidic bond, GlcNAc b1- Asn. Biosynthesis of N-glycans begins on the cytoplasmic face of the ER membrane with the transferase reaction of UDP-GlcNAc and the lipid-like precursor P-Dol (dolichol phosphate) to generate GlcNAc a1- PP-Dol. After sequential addition of monosaccharides by ALG glycosyltransferases, the N-glycan precursor is attached by the OST (oligosaccharyltransferase) complex to the polypeptide chain that is being synthesized and translocated through the ER membrane. The protein-bound N-glycan precursor is subsequently trimmed, extended, and modified in the ER and Golgi by a complex series of reactions catalyzed by membrane-bound glycosidases and glycosyltransferases. N-glycans thus synthesized are classified into three types: high-mannose type, complex type, and hybrid type. Defects in N-glycan biosynthesis lead to a variety of human diseases known as congenital disorders of glycosylation.

N-glycan precursor biosynthesis (module M00055, complete in this genome)
(1) Dolichyl phosphate => N-Acetyl-D-glucosaminyldiphosphodolichol. UDP-N-acetyl-alpha-D-glucosamine + Dolichyl phosphate <=> UMP + N-Acetyl-D-glucosaminyldiphosphodolichol (R05969, EC 2.7.8.15). Catalysed by UDP-N-acetylglucosamine--dolichyl-phosphate N-acetylglucosaminephosphotransferase: 101203321.
(2) N-Acetyl-D-glucosaminyldiphosphodolichol => N,N'-Chitobiosyldiphosphodolichol. UDP-N-acetyl-D-glucosamine + N-Acetyl-D-glucosaminyldiphosphodolichol <=> UDP + N,N'-Chitobiosyldiphosphodolichol (R05970, EC 2.4.1.141). Catalysed by beta-1,4-N-acetylglucosaminyltransferase: 101210410; beta-1,4-N-acetylglucosaminyltransferase: 101206800.
(3) N,N'-Chitobiosyldiphosphodolichol => (GlcNAc)2 (Man)1 (PP-Dol)1. GDP-D-mannose + N,N'-Chitobiosyldiphosphodolichol <=> GDP + G00003 (R05972, EC 2.4.1.142). Catalysed by beta-1,4-mannosyltransferase: 101218297.
(4) (GlcNAc)2 (Man)1 (PP-Dol)1 => (GlcNAc)2 (Man)2 (PP-Dol)1. GDP-D-mannose + G00003 <=> GDP + G00004 (R05973, EC 2.4.1.132). Catalysed by alpha-1,3/alpha-1,6-mannosyltransferase: 101211733, 101222455.
(5) (GlcNAc)2 (Man)2 (PP-Dol)1 => (GlcNAc)2 (Man)3 (PP-Dol)1. GDP-D-mannose + G00004 <=> GDP + G00005 (R06238, EC 2.4.1.257). Catalysed by alpha-1,3/alpha-1,6-mannosyltransferase: 101211733, 101222455.
(6) (GlcNAc)2 (Man)3 (PP-Dol)1 => (GlcNAc)2 (Man)4 (PP-Dol)1. G00005 + GDP-D-mannose <=> G10526 + GDP (R06127, EC 2.4.1.131). Catalysed by alpha-1,2-mannosyltransferase: 101207680.
(7) (GlcNAc)2 (Man)4 (PP-Dol)1 => (GlcNAc)2 (Man)5 (PP-Dol)1. G10526 + GDP-D-mannose <=> G00006 + GDP (R06128, EC 2.4.1.131). Catalysed by alpha-1,2-mannosyltransferase: 101207680.
(8) (GlcNAc)2 (Man)5 (PP-Dol)1 => (GlcNAc)2 (Man)6 (PP-Dol)1. Dolichyl phosphate D-mannose + G00006 <=> Dolichyl phosphate + G10595 (R06258, EC 2.4.1.258). Catalysed by alpha-1,3-mannosyltransferase: 101211394.
(9) (GlcNAc)2 (Man)6 (PP-Dol)1 => (GlcNAc)2 (Man)7 (PP-Dol)1. Dolichyl phosphate D-mannose + G10595 <=> Dolichyl phosphate + G10596 (R06259, EC 2.4.1.259). Catalysed by alpha-1,2-mannosyltransferase: 101208085.
(10) (GlcNAc)2 (Man)7 (PP-Dol)1 => (GlcNAc)2 (Man)8 (PP-Dol)1. Dolichyl phosphate D-mannose + G10596 <=> Dolichyl phosphate + G10597 (R06260, EC 2.4.1.260). Catalysed by alpha-1,6-mannosyltransferase: 101222209.
(11) (GlcNAc)2 (Man)8 (PP-Dol)1 => (GlcNAc)2 (Man)9 (PP-Dol)1. Dolichyl phosphate D-mannose + G10597 <=> Dolichyl phosphate + G00007 (R06261, EC 2.4.1.261). Catalysed by alpha-1,2-mannosyltransferase: 101208085.
(12) From the substrate of step 1: Dolichyl phosphate => Dolichyl beta-D-glucosyl phosphate. UDP-glucose + Dolichyl phosphate <=> UDP + Dolichyl beta-D-glucosyl phosphate (R01005, EC 2.4.1.117). Catalysed by dolichyl-phosphate beta-glucosyltransferase: 101213832, 101220849.
(13) Dolichyl beta-D-glucosyl phosphate + (GlcNAc)2 (Man)9 (PP-Dol)1 => (Glc)1 (GlcNAc)2 (Man)9 (PP-Dol)1. Dolichyl D-glucosyl phosphate + G00007 <=> Dolichyl phosphate + G10598 (R06262, EC 2.4.1.267). Catalysed by alpha-1,3-glucosyltransferase: 101213368.
(14) (Glc)1 (GlcNAc)2 (Man)9 (PP-Dol)1 => (Glc)2 (GlcNAc)2 (Man)9 (PP-Dol)1. Dolichyl D-glucosyl phosphate + G10598 <=> Dolichyl phosphate + G10599 (R06263, EC 2.4.1.265). Catalysed by alpha-1,3-glucosyltransferase: 101219615.
(15) (Glc)2 (GlcNAc)2 (Man)9 (PP-Dol)1 => (Glc)3 (GlcNAc)2 (Man)9 (PP-Dol)1. Dolichyl D-glucosyl phosphate + G10599 <=> Dolichyl phosphate + G00008 (R06264, EC 2.4.1.256). Catalysed by alpha-1,2-glucosyltransferase: 101214003.

N-glycan precursor trimming (module M00073, complete in this genome)
(1) (Glc)3 (GlcNAc)2 (Man)9 (Asn)1 => (Glc)2 (GlcNAc)2 (Man)9 (Asn)1. H2O + G00009 <=> beta-D-Glucose + G00171 (R05979, EC 3.2.1.106). Catalysed by mannosyl-oligosaccharide glucosidase: 101210818.
(2) (Glc)2 (GlcNAc)2 (Man)9 (Asn)1 => (Glc)1 (GlcNAc)2 (Man)9 (Asn)1. H2O + G00171 <=> D-Glucose + G00010 (R05980, EC 3.2.1.207). Catalysed by mannosyl-oligosaccharide alpha-1,3-glucosidase: 101208414.
(3) (Glc)1 (GlcNAc)2 (Man)9 (Asn)1 => (GlcNAc)2 (Man)9 (Asn)1. H2O + G00010 <=> D-Glucose + G00011 (R05981, EC 3.2.1.207). Catalysed by mannosyl-oligosaccharide alpha-1,3-glucosidase: 101208414.
(4) (GlcNAc)2 (Man)9 (Asn)1 => (GlcNAc)2 (Man)8 (Asn)1. H2O + G00011 <=> D-Mannose + G10694 (R06722, EC 3.2.1.209). Catalysed by endoplasmic reticulum Man9GlcNAc2 1,2-alpha-mannosidase: 101216212.
(5) (GlcNAc)2 (Man)8 (Asn)1 => (GlcNAc)2 (Man)5 (Asn)1. G10694 + 3 H2O <=> G00012 + 3 D-Mannose (R12479, EC 3.2.1.113). Catalysed by mannosyl-oligosaccharide alpha-1,2-mannosidase: 101215522.

Further reactions
(GlcNAc)3 (Man)5 (Asn)1 => (GlcNAc)3 (Man)3 (Asn)1. G00013 + 2 H2O <=> G00014 + 2 alpha-D-Mannose (R05984, EC 3.2.1.114). Catalysed by alpha-mannosidase II: 101208332.
(GlcNAc)3 (Man)3 (Asn)1 => (GlcNAc)4 (Man)3 (Asn)1. UDP-N-acetyl-D-glucosamine + G00014 <=> UDP + G00015 (R05985, EC 2.4.1.143). Catalysed by alpha-1,6-mannosyl-glycoprotein beta-1,2-N-acetylglucosaminyltransferase: 101213679.
(GlcNAc)4 (Man)3 (Asn)1 => (GlcNAc)5 (Man)3 (Asn)1. UDP-N-acetyl-D-glucosamine + G00015 <=> UDP + G00019 (R05986, EC 2.4.1.144). Catalysed by beta-1,4-mannosyl-glycoprotein beta-1,4-N-acetylglucosaminyltransferase: 101216914, 101220682, 101222690, 116401630.
(Glc)3 (GlcNAc)2 (Man)9 (PP-Dol)1 + Protein asparagine => Dolichyl diphosphate + (Glc)3 (GlcNAc)2 (Man)9 (Asn)1. Protein asparagine + G00008 <=> Dolichyl diphosphate + G00009 (R05976, EC 2.4.99.18). Catalysed by dolichyl-diphosphooligosaccharide---protein glycosyltransferase subunit 4: 101210606, 101210897; dolichyl-diphosphooligosaccharide---protein glycosyltransferase: 101206027, 101210958; dolichyl-diphosphooligosaccharide---protein glycosyltransferase subunit 1 (ribophorin I): 101217990, 101222475; dolichyl-diphosphooligosaccharide---protein glycosyltransferase subunit 2 (ribophorin II): 101216794, 116406370; dolichyl-diphosphooligosaccharide---protein glycosyltransferase subunit DAD1/OST2: 101204006; dolichyl-diphosphooligosaccharide---protein glycosyltransferase subunit DDOST/WBP1: 101209991; dolichyl-diphosphooligosaccharide---protein glycosyltransferase subunit MAGT1/TUSC3: 101215332; oligosaccharyltransferase complex subunit OSTC: 101205114; transmembrane protein 258: 101211393; dolichyl-diphosphooligosaccharide--protein glycosyltransferase subunit KCP2: 101222746.
Dolichol => Dolichyl phosphate. CTP + Dolichol <=> CDP + Dolichyl phosphate (R01018, EC 2.7.1.108). Catalysed by dolichol kinase: 101218949.
GDP-mannose + Dolichyl phosphate => Dolichyl phosphate D-mannose. GDP-mannose + Dolichyl phosphate <=> GDP + Dolichyl phosphate D-mannose (R01009, EC 2.4.1.83). Catalysed by dolichol-phosphate mannosyltransferase: 101222489; dolichol phosphate-mannose biosynthesis regulatory protein: 101208659; dolichol-phosphate mannosyltransferase subunit 3: 101208748.
(GlcNAc)2 (Man)5 (Asn)1 => (GlcNAc)3 (Man)5 (Asn)1. UDP-N-acetyl-D-glucosamine + G00012 <=> UDP + G00013 (R05983, EC 2.4.1.101). Catalysed by alpha-1,3-mannosyl-glycoprotein beta-1,2-N-acetylglucosaminyltransferase: 101218473.
Dolichyl diphosphate => Dolichyl phosphate. Dolichyl diphosphate + H2O <=> Dolichyl phosphate + Orthophosphate (R01004, EC 3.6.1.43). Catalysed by dolichyldiphosphatase: 101216959.
Polyprenol => Dolichol. Dolichol + NADP+ <=> Polyprenol + NADPH + H+ (R12299, EC 1.3.1.94). Catalysed by 3-oxo-5-alpha-steroid 4-dehydrogenase 3 / polyprenol reductase: 101215230.
ditrans,polycis-Polyprenal => Dolichal. Dolichal + NADP+ <=> ditrans,polycis-Polyprenal + NADPH + H+ (R13444, EC 1.3.1.94). Catalysed by 3-oxo-5-alpha-steroid 4-dehydrogenase 3 / polyprenol reductase: 101215230.

Interactions and regulation (reference wiring, genes placed by orthology)
Key: -> activation, -| inhibition, => induced expression, =| repressed expression, --- binding, -+- dissociation, ..> indirect effect, -/- lost interaction, ... state change.
101216212 [MAN1B] is linked to 101215522 [MAN1A_C] (relation type not given)
101215522 [MAN1A_C] is linked to 101218473 [MGAT1] (relation type not given)

Compounds on the reference map, across all species
GDP-mannose; Dolichyl phosphate; Dolichol; Dolichyl diphosphate; Dolichyl beta-D-glucosyl phosphate; Protein asparagine; Dolichyl phosphate D-mannose; Polyprenol; N-Acetyl-D-glucosaminyldiphosphodolichol; N,N'-Chitobiosyldiphosphodolichol; (GlcNAc)2 (Man)1 (PP-Dol)1; (GlcNAc)2 (Man)2 (PP-Dol)1; (GlcNAc)2 (Man)3 (PP-Dol)1; (GlcNAc)2 (Man)5 (PP-Dol)1; (GlcNAc)2 (Man)9 (PP-Dol)1; (Glc)3 (GlcNAc)2 (Man)9 (PP-Dol)1; (Glc)3 (GlcNAc)2 (Man)9 (Asn)1; (Glc)1 (GlcNAc)2 (Man)9 (Asn)1; (GlcNAc)2 (Man)9 (Asn)1; (GlcNAc)2 (Man)5 (Asn)1; (GlcNAc)3 (Man)5 (Asn)1; (GlcNAc)3 (Man)3 (Asn)1; (GlcNAc)4 (Man)3 (Asn)1; Core fucose; (Gal)2 (GlcNAc)4 (LFuc)1 (Man)3 (Asn)1; DS 3; (GlcNAc)5 (Man)3 (Asn)1; (GlcNAc)5 (Man)3 (Asn)1; (GlcNAc)6 (Man)3 (Asn)1; (GlcNAc)7 (Man)3 (Asn)1; (Glc)2 (GlcNAc)2 (Man)9 (Asn)1; (GlcNAc)2 (Man)4 (PP-Dol)1; (GlcNAc)2 (Man)6 (PP-Dol)1; (GlcNAc)2 (Man)7 (PP-Dol)1; (GlcNAc)2 (Man)8 (PP-Dol)1; (Glc)1 (GlcNAc)2 (Man)9 (PP-Dol)1; (Glc)2 (GlcNAc)2 (Man)9 (PP-Dol)1; (GlcNAc)2 (Man)8 (Asn)1

Modules complete in this genome
N-glycan precursor biosynthesis (M00055)
N-glycosylation by oligosaccharyltransferase (M00072)
N-glycan precursor trimming (M00073)

Related pathways
Fructose and mannose metabolism; Other glycan degradation; Various types of N-glycan biosynthesis; Amino sugar and nucleotide sugar metabolism; Glycosylphosphatidylinositol (GPI)-anchor biosynthesis; Terpenoid backbone biosynthesis
